Organism: Aequorivita aquimaris. Proteins placed by automatic annotation (unreviewed entries).

Sub-pathway: AMP from ADP
Step 1 of 1: adenylate kinase (EC 2.7.4.3). Genes: adk (LS48_07810, A0A137RHK7)
  AMP + ATP = 2 ADP [RHEA:12973]

Sub-pathway: AMP from adenine
Step 1 of 1: adenine phosphoribosyltransferase (EC 2.4.2.7). Genes: apt (LS48_09380, A0A137RH29)
  AMP + diphosphate = 5-phospho-alpha-D-ribose 1-diphosphate + adenine [RHEA:16609]

Pathway: AMP biosynthesis via salvage pathway (purine metabolism) in Aequorivita aquimaris.
